Pathway: Propanoate metabolism - Methylobacter sp. S3L5C
KEGG pathway mesl00640
Organism: Methylobacter sp. S3L5C (Prokaryotes > Bacteria > other Gammaproteobacteria > Methylobacter)
The steps and any description are KEGG's general ones. This genome's genes are matched to them by orthology.
Class: Metabolism > Carbohydrate metabolism

Reactions:
* (R)-Methylmalonyl-CoA <=> Succinyl-CoA (R00833, EC 5.4.99.2). Catalysed by methylmalonyl-CoA mutase: scpA (KKZ03_10240).
* (Z)-But-2-ene-1,2,3-tricarboxylate <=> (2S,3R)-3-Hydroxybutane-1,2,3-tricarboxylate. (2S,3R)-3-Hydroxybutane-1,2,3-tricarboxylate <=> (Z)-But-2-ene-1,2,3-tricarboxylate + H2O (R04425, EC 4.2.1.99). Catalysed by aconitate hydratase 2 / 2-methylisocitrate dehydratase: acnB (KKZ03_17915).
* Propanoyl-CoA <=> Propionyladenylate. Propionyladenylate + CoA <=> AMP + Propanoyl-CoA (R00926, EC 6.2.1.1). Catalysed by acetyl-CoA synthetase: acs (KKZ03_21230).
* Propionyladenylate <=> Propanoate. ATP + Propanoate <=> Diphosphate + Propionyladenylate (R01354, EC 6.2.1.1). Catalysed by acetyl-CoA synthetase: acs.
* Propanoyl-CoA => Succinyl-CoA. Propanoyl-CoA + Succinate <=> Succinyl-CoA + Propanoate (R11773, EC 2.8.3.27). Catalysed by propionyl-CoA:succinyl-CoA transferase: KKZ03_10255.
* Enzyme N6-(dihydrolipoyl)lysine => Enzyme N6-(lipoyl)lysine. Enzyme N6-(dihydrolipoyl)lysine + NAD+ <=> Enzyme N6-(lipoyl)lysine + NADH + H+ (R07618, EC 1.8.1.4). Catalysed by dihydrolipoyl dehydrogenase: lpdA (KKZ03_02760), lpdA (KKZ03_14555), lpdA (KKZ03_14815).
* Propanoate <=> Propanoyl phosphate. ATP + Propanoate <=> ADP + Propanoyl phosphate (R01353, EC 2.7.2.1). Catalysed by acetate kinase: KKZ03_05980.
* Propenoyl-CoA => Propanoyl-CoA. Propanoyl-CoA + NADP+ <=> Propenoyl-CoA + NADPH + H+ (R00919, EC 1.3.1.-). Catalysed by acrylyl-CoA reductase (NADPH): KKZ03_06115.
* Acetyl-CoA => Malonyl-CoA. ATP + Acetyl-CoA + HCO3- <=> ADP + Orthophosphate + Malonyl-CoA (R00742, EC 6.4.1.2). Catalysed by acetyl-CoA carboxylase, biotin carboxylase subunit: accC (KKZ03_01670); acetyl-CoA carboxylase carboxyl transferase subunit alpha: accA (KKZ03_12915); acetyl-CoA carboxylase carboxyl transferase subunit beta: accD (KKZ03_00330); acetyl-CoA carboxylase biotin carboxyl carrier protein: KKZ03_01665.
* (S)-Methylmalonyl-CoA => Propanoyl-CoA. (S)-Methylmalonyl-CoA <=> Propanoyl-CoA + CO2 (R00923, EC 4.1.1.-). Catalysed by methylmalonyl-CoA decarboxylase: scpB (KKZ03_10250).
* Succinate <=> Succinyl-CoA. ATP + Succinate + CoA <=> ADP + Orthophosphate + Succinyl-CoA (R00405, EC 6.2.1.5). Catalysed by succinyl-CoA synthetase alpha subunit: sucD (KKZ03_04125); succinyl-CoA synthetase beta subunit: sucC (KKZ03_04120).
